Organism: Rattus norvegicus (translated from human by orthology)
Evidence: text mining, prediction, high-throughput screens or automatic expansion of pathway diagrams; not curated as such by hand

Text-mined or predicted regulation:
1. Transcription factors without a cited paper, each regulates transcription of [this gene product]: A0A8I5ZMQ8, Egr1 [ENCODE-distal, PAZAR, DoRothEA confidence D]; A0A8I5ZY95, A6JL60, Clock, Fli1, Hsf1, Klf1, Mbd1, Mynn, Nfe2, Nr2f1, Prdm14, Rara, Runx1, Znf143, Zzz3 [ReMap, DoRothEA confidence D]; A6IBW0, A6KID6, E2f6, Max, Myc, Zbtb7a [ENCODE-distal]; Esr1, Ets1, Fos, Foxa1, Gata3, Hnf4a, Tfap2c, Zfp263 [PAZAR, DoRothEA confidence D]; Lyl1 [ARACNe-GTEx, ReMap, DoRothEA confidence C]; Tal1 [ENCODE-distal, ReMap, DoRothEA confidence D]; Tcf3 [HOCOMOCO, JASPAR, ReMap, DoRothEA confidence C]

Target: Cacna2d4
Identifier: D3ZM84